A KEGG organism pathway
Organism: Coxiella mudrowiae (Prokaryotes > Bacteria > other Gammaproteobacteria > Coxiella)
Derived from the reference map by orthology, which does not show that the pathway is active here.

[Reactions]
- D-Glucose 1-phosphate <=> D-Glucose 6-phosphate (R08639, EC 5.4.2.2). Catalysed by phosphomannomutase / phosphoglucomutase: CleRT_13060.
- 1D-myo-Inositol 3-phosphate => myo-Inositol. 1D-myo-Inositol 3-phosphate + H2O <=> myo-Inositol + Orthophosphate (R01187, EC 3.1.3.25). Catalysed by myo-inositol-1(or 4)-monophosphatase: suhB (CleRT_09150).

This pathway is Streptomycin biosynthesis - Coxiella mudrowiae.
KEGG pathway cey00521
Class: Metabolism > Biosynthesis of other secondary metabolites
